# RNA biosynthesis > RNA polymerase II-dependent transcription > transcription co-activation > MEDIATOR complex > tail module

Organism: Petunia axillaris
Source: MapMan bin assignment (PLAZA 5.0)

RNA biosynthesis > RNA polymerase II-dependent transcription > transcription co-activation > MEDIATOR complex > tail module > component MED2/MED29/MED32 (2):
Peaxi162Scf00316g00313, Peaxi162Scf00346g00043

RNA biosynthesis > RNA polymerase II-dependent transcription > transcription co-activation > MEDIATOR complex > tail module > component MED3/MED27 (2):
Peaxi162Scf00684g00585, Peaxi162Scf01139g00002

RNA biosynthesis > RNA polymerase II-dependent transcription > transcription co-activation > MEDIATOR complex > tail module > component MED5/MED24/MED33 (3):
Peaxi162Scf00095g01015, Peaxi162Scf00104g00329, Peaxi162Scf00161g00137

RNA biosynthesis > RNA polymerase II-dependent transcription > transcription co-activation > MEDIATOR complex > tail module > component MED14 (1):
Peaxi162Scf00282g00418

RNA biosynthesis > RNA polymerase II-dependent transcription > transcription co-activation > MEDIATOR complex > tail module > component MED15 (3):
Peaxi162Scf00195g00830, Peaxi162Scf00583g00535, Peaxi162Scf00583g00536

RNA biosynthesis > RNA polymerase II-dependent transcription > transcription co-activation > MEDIATOR complex > tail module > component MED16 (1):
Peaxi162Scf00379g00211

RNA biosynthesis > RNA polymerase II-dependent transcription > transcription co-activation > MEDIATOR complex > tail module > component MED23 (1):
Peaxi162Scf00376g00032

Identifier: 15.3.4.4.3
Parent bin: RNA biosynthesis > RNA polymerase II-dependent transcription > transcription co-activation > MEDIATOR complex
Child terms with annotated genes: RNA biosynthesis > RNA polymerase II-dependent transcription > transcription co-activation > MEDIATOR complex > tail module > component MED2/MED29/MED32 (2); RNA biosynthesis > RNA polymerase II-dependent transcription > transcription co-activation > MEDIATOR complex > tail module > component MED3/MED27 (2); RNA biosynthesis > RNA polymerase II-dependent transcription > transcription co-activation > MEDIATOR complex > tail module > component MED5/MED24/MED33 (3); RNA biosynthesis > RNA polymerase II-dependent transcription > transcription co-activation > MEDIATOR complex > tail module > component MED14 (1); RNA biosynthesis > RNA polymerase II-dependent transcription > transcription co-activation > MEDIATOR complex > tail module > component MED15 (3); RNA biosynthesis > RNA polymerase II-dependent transcription > transcription co-activation > MEDIATOR complex > tail module > component MED16 (1); RNA biosynthesis > RNA polymerase II-dependent transcription > transcription co-activation > MEDIATOR complex > tail module > component MED23 (1)
